Protein homeostasis > ubiquitin-proteasome system > ubiquitin-fold protein deconjugation > ubiquitin deconjugation > OTU deubiquitinase activities > deubiquitinase (OTU6-12)
Carica papaya, MapMan bin assignment (PLAZA 5.0)

Identifier: 19.2.3.1.2.5
Parent bin: Protein homeostasis > ubiquitin-proteasome system > ubiquitin-fold protein deconjugation > ubiquitin deconjugation > OTU deubiquitinase activities

Genes assigned to this bin (7):
- Cpa.g.sc5.260
- Cpa.g.sc53.104
- Cpa.g.sc55.118
- Cpa.g.sc609.1
- Cpa.g.sc65.16
- Cpa.g.sc70.35
- Cpa.g.sc8.296
